Organism: Methylobacterium currus. Proteins placed by automatic annotation (unreviewed entries).

Sub-pathway: L-homocysteine from S-adenosyl-L-homocysteine
Step 1 of 1: adenosylhomocysteinase (EC 3.13.2.1). Genes: ahcY (DA075_03395, A0A2R4WEW9)
  S-adenosyl-L-homocysteine + H2O = L-homocysteine + adenosine [RHEA:21708]

Pathway: L-homocysteine biosynthesis (amino-acid biosynthesis) in Methylobacterium currus.
